Gut microbiome atlas model msp_0642: Purine metabolism
Organism: Proteobacteria bacterium CAG:495 (metagenomic species pangenome msp_0642)
59 reactions.
The model file names no subsystems; reactions are grouped by the subsystem or pathway that their identifiers have in BiGG, VMH, KEGG or MetaCyc, so a group may be only a fragment of its pathway.

reaction | equation | compartment | EC | gene rule | PMID
rxn00065: ATP pyrophosphate-lyase (cyclizing) | ATP -> PPi + cAMP | cytosol | 4.6.1.1 | - | -
rxn00140: Adenosine 3',5'-phosphate 5'-nucleotidohydrolase | H2O + cAMP -> AMP | cytosol | 3.1.4.17 | - | -
rxn00097: ATP:AMP phosphotransferase | ATP + AMP <-> 2 ADP | cytosol | 2.7.4.3 | - | -
rxn00131: AMP phosphoribohydrolase | H2O + AMP <-> ribose-5-phosphate + Adenine | cytosol | 3.2.2.4 | - | -
rxn01138: Adenosine:orthophosphate ribosyltransferase | Phosphate + H+ + Adenosine <-> Adenine + Ribose 1-phosphate | cytosol | 2.4.2.1 | - | -
rxn01859: Deoxyadenosine:orthophosphate ribosyltransferase | Phosphate + H+ + Deoxyadenosine <-> Adenine + deoxyribose-1-phosphate | cytosol | 2.4.2.1, 2.4.2.4 | - | -
rxn01446: Deoxyguanosine:orthophosphate ribosyltransferase | Phosphate + H+ + Deoxyguanosine <-> Guanine + deoxyribose-1-phosphate | cytosol | 2.4.2.1, 2.4.2.4 | - | -
rxn00915: GMP:pyrophosphate phosphoribosyltransferase | PRPP + Guanine -> PPi + GMP | cytosol | 2.4.2.7, 2.4.2.8, 2.4.2.22 | - | -
rxn00239: ATP:(d)GMP phosphotransferase | ATP + GMP <-> ADP + GDP | cytosol | 2.7.4.8 | - | -
rxn00913: Guanosine 5'-monophosphate phosphohydrolase | H2O + GMP -> Phosphate + H+ + Guanosine | cytosol | 3.1.3.5, 3.1.3.5 | - | -
rxn01548: guanosine:orthophosphate ribosyltransferase | Phosphate + H+ + Guanosine <-> Guanine + Ribose 1-phosphate | cytosol | 2.4.2.1, 2.4.2.15 | - | -
rxn01225: Guanine aminohydrolase | H2O + H+ + Guanine -> NH3 + XAN | cytosol | 3.5.4.3 | - | -
rxn01544: XMP:pyrophosphate phosphoribosyltransferase | PRPP + XAN -> PPi + XMP | cytosol | 2.4.2.22, 2.4.2.8 | - | -
rxn00834: IMP:NAD+ oxidoreductase | H2O + NAD + IMP <-> NADH + H+ + XMP | cytosol | 1.1.1.205 | - | -
rxn00917: Xanthosine-5'-phosphate:L-glutamine amido-ligase (AMP-forming) | H2O + ATP + L-Glutamine + XMP -> PPi + AMP + L-Glutamate + H+ + GMP | cytosol | 6.3.5.2 | - | -
rxn01961: Xanthosine 5'-phosphate phosphohydrolase | H2O + XMP -> Phosphate + H+ + Xanthosine | cytosol | 3.1.3.5, 3.1.3.5 | - | -
rxn01649: Xanthosine:orthophosphate ribosyltransferase | Phosphate + H+ + Xanthosine <-> XAN + Ribose 1-phosphate | cytosol | 2.4.2.1 | - | -
rxn01358: inosine:orthophosphate ribosyltransferase | Phosphate + H+ + Inosine <-> HYXN + Ribose 1-phosphate | cytosol | 2.4.2.1, 2.4.2.15 | - | -
rxn01985: Deoxyinosine:orthophosphate ribosyltransferase | Phosphate + H+ + Deoxyinosine <-> HYXN + deoxyribose-1-phosphate | cytosol | 2.4.2.1, 2.4.2.4 | - | -
rxn00132: Adenosine 5'-monophosphate phosphohydrolase | H2O + AMP -> Phosphate + H+ + Adenosine | cytosol | 3.1.3.5, 3.1.3.5 | - | -
rxn00134: ATP:adenosine 5'-phosphotransferase | ATP + Adenosine -> ADP + AMP | cytosol | 2.7.1.20, 2.7.1.74 | - | -
rxn00133: P1,P4-Bis(5'-adenosyl) tetraphosphate nucleotidohydrolase | H2O + AppppA -> ATP + AMP | cytosol | 3.6.1.17 | - | -
rxn00237: ATP:nucleoside-diphosphate phosphatransferase | ATP + GDP <-> ADP + GTP | cytosol | 2.7.4.6 | - | -
rxn00238: ATP:nucleoside-diphosphate phosphatransferase | ATP + NDP <-> ADP + NTP | cytosol | 2.7.4.6 | - | -
rxn00301: Guanosine 5'-triphosphate pyrophosphohydrolase | H2O + GTP -> PPi + GMP | cytosol | 3.6.1.8, 3.6.1.19 | - | -
rxn00303: ATP:GTP 3'-pyrophosphotransferase | ATP + GTP -> AMP + Guanosine 5'-triphosphate,3'-diphosphate | cytosol | 2.7.6.5 | - | -
rxn02449: Guanosine 3'-diphosphate 5'-triphosphate 5'-phosphohydrolase | H2O + Guanosine 5'-triphosphate,3'-diphosphate -> Phosphate + H+ + Guanosine 3',5'-bis(diphosphate) | cytosol | 3.6.1.11, 3.6.1.40 | - | -
rxn00304: GTP:pyruvate O2-phosphotransferase | GDP + Phosphoenolpyruvate -> Pyruvate + GTP | cytosol | 2.7.1.40 | - | -
rxn00307: GTP pyrophosphate-lyase (cyclizing) | GTP -> PPi + cGMP | cytosol | 4.6.1.1, 4.6.1.2 | - | -
rxn00920: Guanosine 3',5'-cyclic phosphate 5'-nucleotidohydrolase | H2O + cGMP -> GMP | cytosol | 3.1.4.17, 3.1.4.35 | - | -
rxn00515: ATP:nucleoside-diphosphate phosphatransferase | ATP + IDP <-> ADP + ITP | cytosol | 2.7.4.6 | - | -
rxn00514: Inosine 5'-triphosphate pyrophosphohydrolase | H2O + ITP -> PPi + IMP | cytosol | 3.6.1.8, 3.6.1.19 | - | -
rxn00831: Inosine 5'-monophosphate phosphohydrolase | H2O + IMP -> Phosphate + H+ + Inosine | cytosol | 3.1.3.5, 3.1.3.5 | - | -
rxn00838: IMP:L-aspartate ligase (GDP-forming) | GTP + L-Aspartate + IMP <-> Phosphate + GDP + 2 H+ + Adenylosuccinate | cytosol | 6.3.4.4 | - | -
rxn00800: N6-(1,2-Dicarboxyethyl)AMP AMP-lyase | Adenylosuccinate <-> AMP + Fumarate | cytosol | 4.3.2.2 | - | -
rxn00790: 5-Phosphoribosylamine:pyrophosphate phosphoribosyltransferase | H2O + L-Glutamine + PRPP -> PPi + L-Glutamate + 5-Phosphoribosylamine | cytosol | 2.4.2.14 | - | -
rxn02895: 5-Phospho-D-ribosylamine:glycine ligase (ADP-forming) | ATP + Glycine + 5-Phosphoribosylamine -> ADP + Phosphate + H+ + GAR | cytosol | 6.3.4.13 | - | -
rxn03004: 10-Formyltetrahydrofolate:5'-phosphoribosylglycinamide | 10-Formyltetrahydrofolate + GAR -> H+ + Tetrahydrofolate + N-Formyl-GAR | cytosol | 2.1.2.2 | - | -
rxn03084: 5'-Phosphoribosylformylglycinamide:L-glutamine amido-ligase | H2O + ATP + L-Glutamine + N-Formyl-GAR -> ADP + Phosphate + L-Glutamate + H+ + 5'-Phosphoribosylformylglycinamidine | cytosol | 6.3.5.3 | - | -
rxn02937: 2-(Formamido)-N1-(5-phosphoribosyl)acetamidine cyclo-ligase | ATP + 5'-Phosphoribosylformylglycinamidine <-> ADP + Phosphate + H+ + AIR | cytosol | 6.3.3.1 | - | -
rxn00918: P1,P4-Bis(5'-nucleosyl)-tetraphosphate nucleotidohydrolase | H2O + GppppG -> GTP + GMP | cytosol | 3.6.1.17 | - | -
rxn02020: P1,P4-Bis(5'-nucleosyl)-tetraphosphate nucleotidohydrolase | H2O + XppppX -> XMP + XTP | cytosol | 3.6.1.17 | - | -
rxn01962: XTP pyrophosphohydrolase | H2O + XTP -> PPi + XMP | cytosol | 3.6.1.19 | - | -
rxn02517: ATP:nucleoside-diphosphate phosphatransferase | ATP + dIDP <-> ADP + dITP | cytosol | 2.7.4.6 | - | -
rxn02518: 2'-Deoxyinosine-5'-triphosphate pyrophosphohydrolase | H2O + dITP -> PPi + dIMP | cytosol | 3.6.1.19 | - | -
rxn02521: 2',3'-Cyclic AMP 3'-nucleotidohydrolase | H2O + 2',3'-Cyclic AMP -> 3'-AMP | cytosol | 3.1.4.16 | - | -
rxn01139: 3'-Adenosine monophosphate phosphohydrolase | H2O + 3'-AMP -> Phosphate + H+ + Adenosine | cytosol | 3.1.3.6 | - | -
rxn03147: 1-(5-Phosphoribosyl)-5-amino-4-carboxyimidazole:L-aspartate ligase | ATP + L-Aspartate + 5'-Phosphoribosyl-4-carboxy-5-aminoimidazole -> ADP + Phosphate + 2 H+ + SAICAR | cytosol | 6.3.2.6 | - | -
rxn03483: 2',3'-Cyclic GMP 3'-nucleotidohydrolase | H2O + 2',3'-Cyclic GMP -> Gp | cytosol | 3.1.4.16 | - | -
rxn01549: Guanosine 3'-phosphate phosphohydrolase | H2O + Gp -> Phosphate + H+ + Guanosine | cytosol | 3.1.3.6 | - | -
rxn05115: 5-carboxyamino-1-(5-phospho-D-ribosyl)imidazole carboxymutase | 5'-Phosphoribosyl-4-carboxy-5-aminoimidazole -> H+ + 5-phosphoribosyl-5-carboxyaminoimidazole | cytosol | 5.4.99.18 | - | -
rxn05233: Ribonucleotide reductase: GDP | GDP + trdrd -> H2O + dGDP + trdox | cytosol | 1.17.4.1 | - | -
rxn01353: ATP:nucleoside-diphosphate phosphatransferase | ATP + dGDP <-> ADP + dGTP | cytosol | 2.7.4.6 | - | -
rxn01351: 2'-Deoxyguanosine 5'-triphosphate pyrophosphohydrolase | H2O + dGTP -> PPi + dGMP | cytosol | 3.6.1.19 | - | -
rxn01445: 2'-Deoxyguanosine 5'-monophosphate phosphohydrolase | H2O + dGMP -> Phosphate + H+ + Deoxyguanosine | cytosol | 3.1.3.5, 3.1.3.5 | - | -
rxn01352: dGTP triphosphohydrolase | H+ + Deoxyguanosine + Triphosphate -> H2O + dGTP | cytosol | 3.1.5.1 | - | -
rxn01509: ATP:(d)GMP phosphotransferase | ATP + dGMP <-> ADP + dGDP | cytosol | 2.7.4.12, 2.7.4.8 | - | -
rxn01354: dATP:pyruvate O2-phosphotransferase | Phosphoenolpyruvate + dGDP -> Pyruvate + dGTP | cytosol | 2.7.1.40 | - | -
rxn05234: Ribonucleotide reductase: GTP | GTP + trdrd -> H2O + dGTP + trdox | cytosol | 1.17.4.2 | - | -